L-serine biosynthesis in Sphingomonas pokkalii

Class: Amino-acid biosynthesis. Proteins placed by automatic annotation (unreviewed entries).

Sub-pathway: L-serine from 3-phospho-D-glycerate
Step 1 of 3: phosphoglycerate dehydrogenase (EC 1.1.1.95); 2-oxoglutarate reductase (EC 1.1.1.399). Genes: DD559_01635 (A0A2U0S9Z7)
  (2R)-3-phosphoglycerate + NAD(+) = 3-phosphooxypyruvate + NADH + H(+) [RHEA:12641]
  (R)-2-hydroxyglutarate + NAD(+) = 2-oxoglutarate + NADH + H(+) [RHEA:49612]
Step 2 of 3: phosphoserine transaminase (EC 2.6.1.52). Genes: DD559_01630 (A0A2U0SA99)
  O-phospho-L-serine + 2-oxoglutarate = 3-phosphooxypyruvate + L-glutamate [RHEA:14329]
Step 3 of 3: phosphoserine phosphatase (EC 3.1.3.3). Genes: serB (DD559_08830, A0A2U0SDF4)
  O-phospho-L-serine + H2O = L-serine + phosphate [RHEA:21208]
  O-phospho-D-serine + H2O = D-serine + phosphate [RHEA:24873]
